Photosynthesis > photophosphorylation > photosystem II > LHC-II complex > component LHCq
Populus trichocarpa, MapMan bin assignment (PLAZA 5.0)

Identifier: 1.1.1.1.5
Parent bin: Photosynthesis > photophosphorylation > photosystem II > LHC-II complex

Genes assigned to this bin (1):
- LOC7457192 (chlorophyll a-b binding protein 7, chloroplastic)
